Organism: Cairina moschata. Proteins placed by automatic annotation (unreviewed entries).

Member: glycogen(starch) synthase (EC 2.4.1.11). Genes: ENSCMMG00000004169.1 (A0A8C3BJZ9), ENSCMMG00000005193.1 (A0A8C3GGK6)
  [(1->4)-alpha-D-glucosyl](n) + UDP-alpha-D-glucose = [(1->4)-alpha-D-glucosyl](n+1) + UDP + H(+) [RHEA:18549]
Member: UTP--glucose-1-phosphate uridylyltransferase (EC 2.7.7.9). Genes: ENSCMMG00000009286.1 (A0A8C3C376)
  alpha-D-glucose 1-phosphate + UTP + H(+) = UDP-alpha-D-glucose + diphosphate [RHEA:19889]

Pathway: glycogen biosynthesis (glycan biosynthesis) in Cairina moschata.
